Organism: Helianthus annuus
Source: MapMan bin assignment (PLAZA 5.0)

Genes assigned to this bin (2):
- HanXRQChr06g0170891
- HanXRQChr17g0540971

MapMan bin: Cellular respiration > tricarboxylic acid cycle > succinyl-CoA ligase heterodimer > subunit alpha
Identifier: 2.3.5.1
Parent bin: Cellular respiration > tricarboxylic acid cycle > succinyl-CoA ligase heterodimer
